# RNA biosynthesis > RNA polymerase II-dependent transcription > RNA polymerase-II phosphorylation/dephosphorylation

Organism: Triticum dicoccoides
Source: MapMan bin assignment (PLAZA 5.0)

RNA biosynthesis > RNA polymerase II-dependent transcription > RNA polymerase-II phosphorylation/dephosphorylation > CTDK-I protein kinase complex (8):
- LOC119355501 (cyclin-T1-3)
- LOC119364646 (cyclin-T1-3-like)
- LOC119307982 (cyclin-T1-4-like)
- TRIDC3AG070960
- LOC119286326 (cyclin-T1-3-like)
- TRIDC1AG036670
- LOC119341679 (cyclin-dependent kinase C-2-like)
- TRIDC3BG080970

RNA biosynthesis > RNA polymerase II-dependent transcription > RNA polymerase-II phosphorylation/dephosphorylation > group-I phosphatase (6):
LOC119269642, LOC119277657, LOC119355782, LOC119364922, TRIDC6AG036300, TRIDC6BG043160

RNA biosynthesis > RNA polymerase II-dependent transcription > RNA polymerase-II phosphorylation/dephosphorylation > group-II phosphatase (3):
LOC119341727 LOC119355064 LOC119364192

RNA biosynthesis > RNA polymerase II-dependent transcription > RNA polymerase-II phosphorylation/dephosphorylation > group-III phosphatase (5):
LOC119268583 LOC119276335 LOC119276475 LOC119287412 LOC119312838

Identifier: 15.3.2
Parent bin: RNA biosynthesis > RNA polymerase II-dependent transcription
Child terms with annotated genes: RNA biosynthesis > RNA polymerase II-dependent transcription > RNA polymerase-II phosphorylation/dephosphorylation > CTDK-I protein kinase complex (8); RNA biosynthesis > RNA polymerase II-dependent transcription > RNA polymerase-II phosphorylation/dephosphorylation > group-I phosphatase (6); RNA biosynthesis > RNA polymerase II-dependent transcription > RNA polymerase-II phosphorylation/dephosphorylation > group-II phosphatase (3); RNA biosynthesis > RNA polymerase II-dependent transcription > RNA polymerase-II phosphorylation/dephosphorylation > group-III phosphatase (5)
